# Protein biosynthesis > aminoacyl-tRNA synthetase activities > histidine-tRNA ligase

Organism: Solanum lycopersicum
Source: MapMan bin assignment (PLAZA 5.0)

Genes assigned to this bin (2):
- LOC101251038 (histidine--tRNA ligase, cytoplasmic)
- LOC101267504 (histidine--tRNA ligase, chloroplastic/mitochondrial)

Identifier: 17.2.10
Parent bin: Protein biosynthesis > aminoacyl-tRNA synthetase activities
